Pathway: Biotin metabolism - Bacillus megaterium NBRC 15308 = ATCC 14581
KEGG pathway bmeg00780
Organism: Bacillus megaterium NBRC 15308 = ATCC 14581 (Prokaryotes > Bacteria > Bacilli > Priestia)
The steps and any description are KEGG's general ones. This genome's genes are matched to them by orthology.
Class: Metabolism > Metabolism of cofactors and vitamins

Pimeloyl-ACP biosynthesis, BioC-BioH pathway, malonyl-ACP => pimeloyl-ACP (module M00572, complete in this genome)
1) Malonyl-[acyl-carrier protein] => Malonyl-[acp] methyl ester. S-Adenosyl-L-methionine + Malonyl-[acyl-carrier protein] <=> S-Adenosyl-L-homocysteine + Malonyl-[acp] methyl ester (R09543, EC 2.1.1.197). Catalysed by malonyl-CoA O-methyltransferase: bioC (BG04_632).
2) Malonyl-[acp] methyl ester => 3-Ketoglutaryl-[acp] methyl ester. Malonyl-[acp] methyl ester + Malonyl-[acyl-carrier protein] <=> 3-Ketoglutaryl-[acp] methyl ester + CO2 + Acyl-carrier protein (R10115, EC 2.3.1.179). Catalysed by 3-oxoacyl-[acyl-carrier-protein] synthase II: fabF (BG04_2987).
3) 3-Ketoglutaryl-[acp] methyl ester => 3-Hydroxyglutaryl-[acp] methyl ester. 3-Ketoglutaryl-[acp] methyl ester + NADPH + H+ <=> 3-Hydroxyglutaryl-[acp] methyl ester + NADP+ (R10116, EC 1.1.1.100). Catalysed by 3-oxoacyl-[acyl-carrier protein] reductase: BG04_1042, fabG (BG04_1138), BG04_2548, BG04_2930, BG04_356, BG04_3604, BG04_4321, BG04_4495, BG04_5184.
4) 3-Hydroxyglutaryl-[acp] methyl ester => Enoylglutaryl-[acp] methyl ester. 3-Hydroxyglutaryl-[acp] methyl ester <=> Enoylglutaryl-[acp] methyl ester + H2O (R10117, EC 4.2.1.59). Catalysed by 3-hydroxyacyl-[acyl-carrier-protein] dehydratase: fabZ (BG04_2131), fabZ (BG04_4829), fabZ (BG04_5699).
5) Enoylglutaryl-[acp] methyl ester => Glutaryl-[acp] methyl ester. Enoylglutaryl-[acp] methyl ester + NADPH + H+ <=> Glutaryl-[acp] methyl ester + NADP+ (R10118, EC 1.3.1.10). Catalysed by enoyl-[acyl-carrier protein] reductase I: BG04_262.
6) Glutaryl-[acp] methyl ester => 3-Ketopimeloyl-[acp] methyl ester. Glutaryl-[acp] methyl ester + Malonyl-[acyl-carrier protein] <=> 3-Ketopimeloyl-[acp] methyl ester + CO2 + Acyl-carrier protein (R10119, EC 2.3.1.179). Catalysed by 3-oxoacyl-[acyl-carrier-protein] synthase II: fabF.
7) 3-Ketopimeloyl-[acp] methyl ester => 3-Hydroxypimeloyl-[acp] methyl ester. 3-Ketopimeloyl-[acp] methyl ester + NADPH + H+ <=> 3-Hydroxypimeloyl-[acp] methyl ester + NADP+ (R10120, EC 1.1.1.100). Catalysed by 3-oxoacyl-[acyl-carrier protein] reductase: BG04_1042, fabG, BG04_2548, BG04_2930, BG04_356, BG04_3604, BG04_4321, BG04_4495, BG04_5184.
8) 3-Hydroxypimeloyl-[acp] methyl ester => Enoylpimeloyl-[acp] methyl ester. 3-Hydroxypimeloyl-[acp] methyl ester <=> Enoylpimeloyl-[acp] methyl ester + H2O (R10121, EC 4.2.1.59). Catalysed by 3-hydroxyacyl-[acyl-carrier-protein] dehydratase: fabZ.
9) Enoylpimeloyl-[acp] methyl ester => Pimeloyl-[acyl-carrier protein] methyl ester. Enoylpimeloyl-[acp] methyl ester + NADPH + H+ <=> Pimeloyl-[acyl-carrier protein] methyl ester + NADP+ (R10122, EC 1.3.1.10). Catalysed by enoyl-[acyl-carrier protein] reductase I: BG04_262.
10) Pimeloyl-[acyl-carrier protein] methyl ester => Pimeloyl-[acyl-carrier protein]. Pimeloyl-[acyl-carrier protein] methyl ester + H2O <=> Pimeloyl-[acyl-carrier protein] + Methanol (R09725, EC 3.1.1.85). Catalysed by pimeloyl-[acyl-carrier protein] methyl ester esterase: BG04_631.

Biotin biosynthesis, pimeloyl-ACP/CoA => biotin (module M00123, complete in this genome)
1) Pimeloyl-[acyl-carrier protein] => 8-Amino-7-oxononanoate. Pimeloyl-[acyl-carrier protein] + L-Alanine <=> 8-Amino-7-oxononanoate + Acyl-carrier protein + CO2 (R10124, EC 2.3.1.47). Catalysed by 8-amino-7-oxononanoate synthase: bioF (BG04_630).
2) New starting compound: Pimeloyl-CoA => 8-Amino-7-oxononanoate. Pimeloyl-CoA + L-Alanine <=> 8-Amino-7-oxononanoate + CoA + CO2 (R03210, EC 2.3.1.47). Catalysed by 8-amino-7-oxononanoate synthase: bioF.
3) 8-Amino-7-oxononanoate => 7,8-Diaminononanoate. S-Adenosyl-L-methionine + 8-Amino-7-oxononanoate <=> S-Adenosyl-4-methylthio-2-oxobutanoate + 7,8-Diaminononanoate (R03231, EC 2.6.1.62). Catalysed by adenosylmethionine---8-amino-7-oxononanoate aminotransferase: bioA (BG04_3124).
4) 7,8-Diaminononanoate => Dethiobiotin. ATP + 7,8-Diaminononanoate + CO2 <=> ADP + Orthophosphate + Dethiobiotin (R03182, EC 6.3.3.3). Catalysed by dethiobiotin synthetase: bioD (BG04_3123).
5) Dethiobiotin => Biotin. Dethiobiotin + Sulfur donor + 2 S-Adenosyl-L-methionine + 2 e- + 2 H+ <=> Biotin + 2 L-Methionine + 2 5'-Deoxyadenosine (R01078, EC 2.8.1.6). Catalysed by biotin synthase: bioB (BG04_2751).

Further reactions
* 8-Amino-7-(carboxyamino)nonanoate => Dethiobiotin. 8-Amino-7-(carboxyamino)nonanoate + ATP <=> Dethiobiotin + ADP + Orthophosphate (R12934, EC 6.3.3.3). Catalysed by dethiobiotin synthetase: bioD.
* Biotin => Biotinyl-5'-AMP. ATP + Biotin <=> Diphosphate + Biotinyl-5'-AMP (R01074, EC 6.3.4.15). Catalysed by BirA family transcriptional regulator, biotin operon repressor / biotin---[acetyl-CoA-carboxylase] ligase: BG04_3683.
* Biotinyl-5'-AMP => Holo-[carboxylase]. Biotinyl-5'-AMP + Apo-[carboxylase] <=> AMP + Holo-[carboxylase] (R05145, EC 6.3.4.15). Catalysed by BirA family transcriptional regulator, biotin operon repressor / biotin---[acetyl-CoA-carboxylase] ligase: BG04_3683.

Modules complete in this genome
* Biotin biosynthesis, pimeloyl-ACP/CoA => biotin (M00123)
* Pimeloyl-ACP biosynthesis, BioC-BioH pathway, malonyl-ACP => pimeloyl-ACP (M00572)
